Glycolysis in Trichoderma atroviride IMI 206040

Class: Carbohydrate degradation. Proteins placed by automatic annotation (unreviewed entries).

Sub-pathway: D-glyceraldehyde 3-phosphate and glycerone phosphate from D-glucose
Step 1 of 4: hexokinase (EC 2.7.1.1). Genes: TRIATDRAFT_298279 (G9NMD2)
  a D-hexose + ATP = a D-hexose 6-phosphate + ADP + H(+) [RHEA:22740]
  D-fructose + ATP = D-fructose 6-phosphate + ADP + H(+) [RHEA:16125]
Step 2 of 4: glucose-6-phosphate isomerase (EC 5.3.1.9). Genes: pgi (TRIATDRAFT_41280, G9NTQ3)
  alpha-D-glucose 6-phosphate = beta-D-fructose 6-phosphate [RHEA:11816]
Step 3 of 4: 6-phosphofructokinase (EC 2.7.1.11). Genes: TRIATDRAFT_140018 (G9NUN9)
  beta-D-fructose 6-phosphate + ATP = beta-D-fructose 1,6-bisphosphate + ADP + H(+) [RHEA:16109]
Step 4 of 4: fructose-bisphosphate aldolase (EC 4.1.2.13). Genes: fbaA (TRIATDRAFT_299667, G9NUZ7), TRIATDRAFT_35524 (G9NXY6)
  beta-D-fructose 1,6-bisphosphate = D-glyceraldehyde 3-phosphate + dihydroxyacetone phosphate [RHEA:14729]

Sub-pathway: D-glyceraldehyde 3-phosphate from glycerone phosphate
Step 1 of 1: triose-phosphate isomerase (EC 5.3.1.1). Genes: THI1 (TRIATDRAFT_220727, G9NV58), THI2 (TRIATDRAFT_130331, G9P5T3)
  D-glyceraldehyde 3-phosphate = dihydroxyacetone phosphate [RHEA:18585]

Sub-pathway: pyruvate from D-glyceraldehyde 3-phosphate
Step 1 of 5: glyceraldehyde-3-phosphate dehydrogenase (phosphorylating) (EC 1.2.1.12); glyceraldehyde-3-phosphate dehydrogenase (NAD(P)(+)) (phosphorylating) (EC 1.2.1.59). Genes: TRIATDRAFT_297741 (G9NJD1)
  D-glyceraldehyde 3-phosphate + phosphate + NAD(+) = (2R)-3-phospho-glyceroyl phosphate + NADH + H(+) [RHEA:10300]
Step 3 of 5: phosphoglycerate mutase (2,3-diphosphoglycerate-dependent) (EC 5.4.2.11); phosphoglycerate mutase (2,3-diphosphoglycerate-independent) (EC 5.4.2.12). Genes: TRIATDRAFT_300311 (G9NZN7)
  (2R)-2-phosphoglycerate = (2R)-3-phosphoglycerate [RHEA:15901]
Step 4 of 5: phosphopyruvate hydratase (EC 4.2.1.11). Genes: TRIATDRAFT_297423 (G9NHJ7), TRIATDRAFT_293756 (G9P0K1)
  (2R)-2-phosphoglycerate = phosphoenolpyruvate + H2O [RHEA:10164]
Step 5 of 5: pyruvate kinase (EC 2.7.1.40). Genes: pykF (TRIATDRAFT_161079, G9PAP0)
  pyruvate + ATP = phosphoenolpyruvate + ADP + H(+) [RHEA:18157]

Not placed at a step:
Other members. Genes: TRIATDRAFT_262939 (G9NPE3), TRIATDRAFT_223428 (G9NXT5), TRIATDRAFT_225764 (G9P1K3)
